RNA processing > RNA modification > tRNA methylation > tRNA guanosine-methyltransferase (TRM1)
Lupinus albus, MapMan bin assignment (PLAZA 5.0)

Identifier: 16.5.7.6
Parent bin: RNA processing > RNA modification > tRNA methylation

Genes assigned to this bin (1):
- Lalb_Chr02g0158711
